Organism: Flavobacterium profundi. Proteins placed by automatic annotation (unreviewed entries).

Member: starch synthase (EC 2.4.1.21). Genes: glgA (GOQ30_00200, A0A6I4IDD5)
  [(1->4)-alpha-D-glucosyl](n) + ADP-alpha-D-glucose = [(1->4)-alpha-D-glucosyl](n+1) + ADP + H(+) [RHEA:18189]
Other members. Genes: glgB (GOQ30_00190, A0A6I4IRB1)

Pathway: glycogen biosynthesis (glycan biosynthesis) in Flavobacterium profundi.
